Pepd
Organism: Mus musculus (translated from human by orthology)
Identifier: Q11136
Protein name: Xaa-Pro dipeptidase

Regulation collected from pathway and interaction resources:
- Binding partners, no direction known: Atxn1 [HPRD, IntAct, SPIKE; PMID 16713569, 32814053]; Pepd [HINT, HPRD; PMID 28677335, 30066404, 32598484, 33877262, 2705457]